beta-Alanine metabolism - Streptomyces inhibens
KEGG pathway sine00410
Organism: Streptomyces inhibens (Prokaryotes > Bacteria > Actinomycetota > Streptomyces)
Derived from the reference map by orthology, which does not show that the pathway is active here.
Class: Metabolism > Metabolism of other amino acids

[Reactions]
Propenoyl-CoA <=> 3-Hydroxypropionyl-CoA. 3-Hydroxypropionyl-CoA <=> Propenoyl-CoA + H2O (R03045, EC 4.2.1.17). Catalysed by enoyl-CoA hydratase: KI385_30885; 3-hydroxyacyl-CoA dehydrogenase / enoyl-CoA hydratase / 3-hydroxybutyryl-CoA epimerase: KI385_36560.
3-Oxopropanoate => Acetyl-CoA. 3-Oxopropanoate + CoA + NAD+ <=> Acetyl-CoA + CO2 + NADH + H+ (R00705, EC 1.2.1.18, 1.2.1.27). Catalysed by malonate-semialdehyde dehydrogenase (acetylating) / methylmalonate-semialdehyde dehydrogenase: KI385_16950.
3-Oxopropanoate => Acetyl-CoA. 3-Oxopropanoate + CoA + NADP+ <=> Acetyl-CoA + CO2 + NADPH + H+ (R00706, EC 1.2.1.18). Catalysed by malonate-semialdehyde dehydrogenase (acetylating) / methylmalonate-semialdehyde dehydrogenase: KI385_16950.
beta-Alanine <=> 3-Oxopropanoate. beta-Alanine + 2-Oxoglutarate <=> 3-Oxopropanoate + L-Glutamate (R00908, EC 2.6.1.19, 2.6.1.55). Catalysed by 4-aminobutyrate aminotransferase: KI385_35680; 4-aminobutyrate aminotransferase / (S)-3-amino-2-methylpropionate transaminase / 5-aminovalerate transaminase: gabT (KI385_32045); taurine---2-oxoglutarate transaminase: KI385_21795.
beta-Alanine => Pantothenate. ATP + (R)-Pantoate + beta-Alanine <=> AMP + Diphosphate + Pantothenate (R02473, EC 6.3.2.1). Catalysed by pantoate--beta-alanine ligase: panC (KI385_25900).
L-Aspartate => beta-Alanine. L-Aspartate <=> beta-Alanine + CO2 (R00489, EC 4.1.1.15). Catalysed by glutamate decarboxylase: KI385_25630.
5,6-Dihydrouracil <=> 3-Ureidopropionate. 5,6-Dihydrouracil + H2O <=> 3-Ureidopropionate (R02269, EC 3.5.2.2). Catalysed by dihydropyrimidinase: hydA (KI385_35690).
3-Ureidopropionate <=> beta-Alanine. 3-Ureidopropionate + H2O <=> beta-Alanine + CO2 + Ammonia (R00905, EC 3.5.1.6). Catalysed by beta-ureidopropionase: KI385_35675; beta-ureidopropionase / N-carbamoyl-L-amino-acid hydrolase: KI385_01945, KI385_18650.
3-Aminopropanal => beta-Alanine. 3-Aminopropanal + NAD+ + H2O <=> beta-Alanine + NADH + H+ (R00904, EC 1.2.1.3). Catalysed by aldehyde dehydrogenase (NAD+): KI385_10860, KI385_14685, KI385_25615, KI385_28440, KI385_35985.
4-Aminobutyraldehyde => 4-Aminobutanoate. 4-Aminobutyraldehyde + NAD+ + H2O <=> 4-Aminobutanoate + NADH + H+ (R02549, EC 1.2.1.3). Catalysed by aldehyde dehydrogenase (NAD+): KI385_10860, KI385_14685, KI385_25615, KI385_28440, KI385_35985.
1,3-Diaminopropane => 3-Aminopropanal. 1,3-Diaminopropane + Oxygen + H2O <=> 3-Aminopropanal + Ammonia + Hydrogen peroxide (R03139, EC 1.4.3.21). Catalysed by primary-amine oxidase: KI385_34335.
